AGORA2 Lactobacillus paracasei subsp paracasei Lpp46: Squalene and cholesterol synthesis
Organism: Lactobacillus paracasei subsp paracasei Lpp46
6 reactions and 10 genes.
Reactions are grouped by the subsystem they have in other AGORA2 strains.

1. Hydroxymethylglutaryl CoA reductase (ir), EC 1.1.1.88
   2 H+ + Hydroxymethylglutaryl-CoA + 2 NADH → CoA + (R)-mevalonate + 2 NAD+  (cytoplasm)
   Genes: LPP46_RS00620
   MetaNetX MNXR14942

2. Mevalonate Kinase (ATP) Cytosol
   ATP + (R)-mevalonate → (R)-5-phosphonatomevalonate(3-) + ADP + H+  (cytoplasm)
   Genes: LPP46_RS07905 or WP_016386592.1
   MetaNetX MNXR3507

3. Phosphomevalonate Kinase, Cytosol
   (R)-5-phosphonatomevalonate(3-) + ATP → (R)-5-Diphosphomevalonate + ADP  (cytoplasm)
   Genes: WP_003564536.1 or LPP46_RS04715
   MetaNetX MNXR69766

4. Diphosphomevalonate Decarboxylase, Cytosol
   (R)-5-Diphosphomevalonate + ATP → ADP + CO2 + Isopentenyl diphosphate + phosphate  (cytoplasm)
   Genes: LPP46_RS07900 or WP_003575170.1
   MetaNetX MNXR68753

5. Isopentenyl-Diphosphate D-Isomerase, EC 5.3.3.2
   Isopentenyl diphosphate ⇌ Dimethylallyl diphosphate  (cytoplasm)
   Genes: LPP46_RS07895
   Rhea 23287; KEGG R01123; MetaNetX MNXR100796

6. Hydroxymethylglutaryl CoA synthase, EC 2.3.3.10
   CoA + H+ + Hydroxymethylglutaryl-CoA ⇌ Acetoacetyl-CoA + Acetyl-CoA + H2O  (cytoplasm)
   Genes: LPP46_RS00615 or WP_013245836.1
   MetaNetX MNXR100660